AGORA2 Prevotella conceptionensis 9403948, a genome-scale metabolic model of Prevotella conceptionensis 9403948: subsystems with one or two reactions
Reactions are grouped by the subsystem they have in other AGORA2 strains.

Ascorbate and aldarate metabolism
- 2-Dehydro-3-deoxy-L-pentonate → 2,5-Dioxopentanoate + H2O in the cytoplasm. 2-Dehydro-3-deoxy-L-arabinonate hydro-lyase (EC 4.2.1.43), encoded by g.25401.CDS.2391.
- D-Galactarate → 5-Dehydro-4-deoxy-D-glucarate + H2O in the cytoplasm. galactarate dehydratase (EC 4.2.1.42), encoded by g.25401.CDS.2054.

Aminobenzoate degradation
- 4-hydroxybenzoate + H+ ⇌ CO2 + Phenol in the cytoplasm. 4 hydroxybenzoate carboxy lyase phenol forming, encoded by g.25401.CDS.1756.
- 4-nitrophenyl phosphate(2-) + H2O → H+ + phosphate + 4-Hydroxynitrobenzene, p-Nitrophenol in the cytoplasm. 4-Nitrophenyl phosphate phosphohydrolase (EC 3.1.3.1, 3.1.3.2, 3.1.3.41), encoded by g.25401.CDS.238 or g.25401.CDS.408.

Beta-alanine metabolism
- 4-Aminobutanal + H2O + NAD+ → 4-Aminobutanoate + 2 H+ + NADH in the cytoplasm. Aminobutyraldehyde Dehydrogenase (EC 1.2.1.-, 1.2.1.19, 1.2.1.3), encoded by g.25401.CDS.2225.
- L-aspartate + H+ → beta-alanine + CO2 in the cytoplasm. Aspartate 1-Decarboxylase (EC 4.1.1.11, 4.1.1.15), encoded by 1197728.3.2768.peg.

Glutathione metabolism
- L-cysteinylglycine + H2O → L-cysteine + Glycine in the cytoplasm. Alanyl Aminopeptidase (Cys-Gly) (EC 3.4.11.1, 3.4.11.2, 3.4.11.23, 3.4.13.-, 3.4.13.18), encoded by g.25401.CDS.1538 or g.25401.CDS.3684 or g.25401.CDS.3120 or g.25401.CDS.2527.
- L-cysteinylglycine + L-glutamate → Reduced glutathione + H2O in the cytoplasm. Gamma-glutamyltransferase (EC 2.3.2.2), no gene assigned.

Benzoate degradation
- 2-Carboxy-2,5-dihydro-5-oxofuran-2-acetate + H+ → 5-Oxo-4,5-dihydrofuran-2-acetate + CO2 in the cytoplasm. 4-carboxymuconolactone decarboxylase (EC 4.1.1.44), encoded by g.25401.CDS.1875.

Heme synthesis
- Coproporphyrinogen III + 2 H+ + O2 → 2 CO2 + 2 H2O + Protoporphyrinogen IX in the cytoplasm. Coproporphyrinogen Oxidase (O2 Required) (EC 1.3.3.3), encoded by g.25401.CDS.2336.
- 3 O2 + 2 Protoporphyrinogen IX → 6 H2O + 2 Protoporphyrin in the cytoplasm. protoporphyrin hydrolase (EC 1.3.3.4), encoded by g.25401.CDS.421 or g.25401.CDS.294.

Nucleotide sugar metabolism
- dTTP + D-Glucose 1-phosphate + H+ → dTDP-glucose(2-) + Diphosphate in the cytoplasm. Glucose-1-Phosphate Thymidylyltransferase (EC 2.7.7.24), encoded by g.25401.CDS.2420.
- dTDP-glucose(2-) → dTDP-4-dehydro-6-deoxy-alpha-D-glucose(2-) + H2O in the cytoplasm. DTDPglucose 4, 6-Dehydratase (EC 4.2.1.46), encoded by g.25401.CDS.2054.

Heparan sulfate degradation
- H2O + Lactulose → D-Fructose + D-Galactose in the cytoplasm. B-galactosidase (Lactulose), encoded by 1197728.3.911_15.peg.

Glyoxylate and dicarboxylate metabolism
- CO2 + glycolaldehyde → H+ + 3-hydroxypyruvate in the cytoplasm. Glycoaldehyde:CO2 ligase (EC 4.1.1.40), encoded by g.25401.CDS.1875.
- 2-phosphonatoglycolate(3-) + H2O → glycolate + phosphate in the cytoplasm. Phosphoglycolate Phosphatase (EC 3.1.3.18), encoded by g.25401.CDS.1659 or g.25401.CDS.2154.

tRNA Charging
- ATP + L-glutamate + tRNA (Glu) → AMP + L-Glutamyl-tRNA(Glu) + Diphosphate in the cytoplasm. Glutamyl-tRNA synthetase (EC 6.1.1.17), encoded by g.25401.CDS.3140.

Tetrahydrobiopterin metabolism
- GTP + H2O → 7,8-dihydroneopterin 3-triphosphate(4-) + Formate + H+ in the cytoplasm. GTP Cyclohydrolase I (EC 3.5.4.16), encoded by 1197728.3.1090_1.peg.

Miscellaneous
- CO2 + H2O ⇌ H+ + Bicarbonate in the cytoplasm. Carboxylic Acid Dissociation (EC 4.2.1.1), encoded by g.25401.CDS.3344.

Squalene and cholesterol synthesis
- ATP + (R)-mevalonate → (R)-5-phosphonatomevalonate(3-) + ADP + H+ in the cytoplasm. Mevalonate Kinase (ATP) Cytosol, encoded by g.25401.CDS.727 or g.25401.CDS.23.

O-glycan degradation
- GT1b + H2O → N-acetylneuraminate + GD1b in the cytoplasm. Sialidase, Cytosol (Neu2), encoded by g.25401.CDS.769 or g.25401.CDS.2510 or g.25401.CDS.635.

Others
- NADP+ + Protein dithiol ⇌ H+ + NADPH + Protein disulfide in the cytoplasm. NADPH protein-disulfide oxidoreductase, encoded by g.25401.CDS.896.
- H2O + Peptide-L-methionine + Oxidized thioredoxin ⇌ Peptide-L-methionine (R)-S-oxide + Reduced thioredoxin in the cytoplasm. Peptide-methionine thioredoxin-disulfide S-oxidoreductase, encoded by g.25401.CDS.911.

Lipoate metabolism
- ATP + Lipoate ⇌ lipoyl-AMP(1-) + Diphosphate in the cytoplasm. RE1944 (EC 2.3.1.65), encoded by g.25401.CDS.3431.

ROS detoxification
- 2 H+ + 2 superoxide → Hydrogen peroxide + O2 in the cytoplasm. Superoxide Dismutase (EC 1.15.1.1), encoded by g.25401.CDS.175.
- Hydrogen peroxide + Reduced thioredoxin → 2 H2O + Oxidized thioredoxin in the cytoplasm. hydrogen peroxide reductase (thioredoxin) (EC 1.11.1.7), encoded by g.25401.CDS.1239.

Sulfur metabolism
- H+ + NADPH + Oxidized thioredoxin ⇌ NADP+ + Reduced thioredoxin in the cytoplasm. Thioredoxin reductase (EC 1.8.1.9), encoded by g.25401.CDS.3310.